MapMan bin: Chromatin organisation > chromatin remodeling complexes > SWR1 complex
Species: Chondrus crispus
Database: MapMan bin assignment (Mercator4 X4, Ensembl Plants 39)
Identifier: 12.4.4
Parent bin: Chromatin organisation > chromatin remodeling complexes
Child terms with annotated genes: Chromatin organisation > chromatin remodeling complexes > SWR1 complex > SWC6 component (1); Chromatin organisation > chromatin remodeling complexes > SWR1 complex > PIE1 ATPase component (1)

Chromatin organisation > chromatin remodeling complexes > SWR1 complex > SWC6 component (1):
- CHC_T00005242001 (hypothetical protein)

Chromatin organisation > chromatin remodeling complexes > SWR1 complex > PIE1 ATPase component (1):
- CHC_T00002398001 (hypothetical protein)
